MapMan bin: Amino acid metabolism > biosynthesis > aspartate family > asparagine > asparagine aminotransaminase
Species: Setaria italica
Database: MapMan bin assignment (PLAZA 5.0)
Identifier: 4.1.2.1.3
Parent bin: Amino acid metabolism > biosynthesis > aspartate family > asparagine

Genes assigned to this bin (1):
- Seita.6G202400
